One subsystem of EMBL GEMs Thiorhodospira sibirica ATCC 700588, a genome-scale metabolic model of Thiorhodospira sibirica ATCC 700588: 4 reactions and 8 genes.
The model file names no subsystems; reactions are grouped by the subsystem or pathway that their identifiers have in BiGG, VMH, KEGG or MetaCyc, so a group may be only a fragment of its pathway.

1. FRD5, EC 1.3.99.1
   Fumarate + Menaquinol 6 => Succinate + Menaquinone 6  (cytosol)
   Genes: WP_006787978.1 and WP_006787979.1 and WP_006787980.1

2. Pyruvate carboxylase, EC 6.4.1.1
   ATP + Bicarbonate + Pyruvate => ADP + H+ + Oxaloacetate + Phosphate  (cytosol)
   Genes: WP_006788172.1

3. Pyruvate dehydrogenase (dihydrolipoamide dehydrogenase) reversible, EC 1.8.1.4
   NAD+ + Dihydrolipoamide => H+ + NADH + Lipoamide  (cytosol)
   Genes: WP_006786330.1 or WP_006788069.1 or WP_006788800.1

4. Oxoglutarate dehydrogenase (lipoamide), EC 1.2.4.2
   2-Oxoglutarate + H+ + Lipoamide <=> CO2 + S Succinyldihydrolipoamide  (cytosol)
   Genes: WP_006787197.1

Genes: WP_006787197.1, WP_006787978.1, WP_006787979.1, WP_006787980.1, WP_006788172.1, WP_006786330.1, WP_006788069.1, WP_006788800.1

Subsystem: TCA cycle